One subsystem of EMBL GEMs Solimonas soli DSM 21787, a genome-scale metabolic model of Solimonas soli DSM 21787: 3 reactions and 9 genes.
The model file names no subsystems; reactions are grouped by the subsystem or pathway that their identifiers have in BiGG, VMH, KEGG or MetaCyc, so a group may be only a fragment of its pathway.

- Crotonoyl-CoA + H+ + Nicotinamide adenine dinucleotide - reduced => Butanoyl-CoA + Nicotinamide adenine dinucleotide in the cytosol. Acyl-CoA dehydrogenase (butanoyl-CoA) (EC 1.3.99.2), encoded by WP_028080707.1 or WP_028080792.1 or WP_084196796.1 or WP_084197146.1.
- H+ + Trans-Hex-2-enoyl-CoA + Nicotinamide adenine dinucleotide - reduced => Hexanoyl-CoA (n-C6:0CoA) + Nicotinamide adenine dinucleotide in the cytosol. Acyl-CoA dehydrogenase (hexanoyl-CoA) (EC 1.3.1.44), encoded by WP_028080146.1 or WP_028080707.1 or WP_028080792.1 or WP_084197146.1.
- ATP + Coenzyme A + Tetradecanoate (n-C14:0) => AMP + Diphosphate + Tetradecanoyl-CoA (n-C14:0CoA) in the cytosol. Fatty acid  CoA ligase  tetradecanoate, encoded by WP_028080190.1 or WP_028080710.1 or WP_051361743.1 or WP_051361868.1.

Subsystem: Fatty Acid Degradation